Organism: Alcanivorax sediminis. Proteins placed by automatic annotation (unreviewed entries).

Sub-pathway: 7,8-dihydroneopterin triphosphate from GTP
Step 1 of 1: GTP cyclohydrolase I (EC 3.5.4.16). Genes: folE2 (GFN93_06635, A0A6N7LXW5)
  GTP + H2O = 7,8-dihydroneopterin 3'-triphosphate + formate + H(+) [RHEA:17473]

Pathway: 7,8-dihydroneopterin triphosphate biosynthesis (cofactor biosynthesis) in Alcanivorax sediminis.
